Organism: Tarenaya hassleriana
Source: MapMan bin assignment (PLAZA 5.0)

Genes assigned to this bin (1):
- THA.LOC104821096

MapMan bin: Carbohydrate metabolism > nucleotide sugar biosynthesis > UDP-D-glucuronic acid biosynthesis > myo-inositol oxidation pathway (MIOP) > D-glucuronic acid kinase
Identifier: 3.13.3.2.2
Parent bin: Carbohydrate metabolism > nucleotide sugar biosynthesis > UDP-D-glucuronic acid biosynthesis > myo-inositol oxidation pathway (MIOP)
